Methylglyoxal degradation in Aspergillus cristatus

Class: Secondary metabolite metabolism. Proteins placed by automatic annotation (unreviewed entries).

Sub-pathway: (R)-lactate from methylglyoxal
Step 1 of 2: lactoylglutathione lyase (EC 4.4.1.5). Genes: SI65_07143 (A0A1E3B9B2)
  (R)-S-lactoylglutathione = methylglyoxal + glutathione [RHEA:19069]
Step 2 of 2: hydroxyacylglutathione hydrolase (EC 3.1.2.6). Genes: SI65_06865 (A0A1E3BAU9)
  an S-(2-hydroxyacyl)glutathione + H2O = a 2-hydroxy carboxylate + glutathione + H(+) [RHEA:21864]
